Polyprenyl Metabolism in Corynebacterium diphtheriae NCTC11397
Subsystem of EMBL GEMs Corynebacterium diphtheriae NCTC11397, a genome-scale metabolic model of Corynebacterium diphtheriae NCTC11397. It holds 4 reactions and 1 gene.
The model file names no subsystems; reactions are grouped by the subsystem or pathway that their identifiers have in BiGG, VMH, KEGG or MetaCyc, so a group may be only a fragment of its pathway.

1. DCPDPS
   Farnesyl diphosphate + 7 Isopentenyl diphosphate => 7 Diphosphate + (E,E,E,E,E,E,E,Z,Z) Decaprenyl diphosphate  (cytosol)

2. UDPDPS2
   Isopentenyl diphosphate + (E,E,E,E,E,E,E,Z,Z) Decaprenyl diphosphate => Diphosphate + Undecaprenyl diphosphate  (cytosol)
   Genes: AT687_RS08320 [WP_014308555_1]

3. Decaprenyl synthase (DPPS), EC 2.5.1.91
   Farnesyl diphosphate + 7 Isopentenyl diphosphate => 7 Diphosphate + All trans Decaprenyl diphosphate  (cytosol)

4. Undecaprenyl-diphosphate synthase (UDPDPS)
   Isopentenyl diphosphate + All trans Decaprenyl diphosphate => Diphosphate + Undecaprenyl diphosphate  (cytosol)
   Genes: AT687_RS08320 [WP_014308555_1]